L-proline degradation into L-glutamate in Salinarimonas soli

Class: Amino-acid degradation. Proteins placed by automatic annotation (unreviewed entries).

Sub-pathway: L-glutamate from L-proline
Step 2 of 2: L-glutamate gamma-semialdehyde dehydrogenase (EC 1.2.1.88); proline dehydrogenase (EC 1.5.5.2). Genes: putA (F0L46_18250, A0A5B2VAD8)
  L-glutamate 5-semialdehyde + NAD(+) + H2O = L-glutamate + NADH + 2 H(+) [RHEA:30235]
  L-proline + a quinone = (S)-1-pyrroline-5-carboxylate + a quinol + H(+) [RHEA:23784]
